# RNA degradation - Alistipes communis
KEGG pathway acou03018
Organism: Alistipes communis (Prokaryotes > Bacteria > Bacteroidota > Alistipes)
Derived from the reference map by orthology, which does not show that the pathway is active here.
Class: Genetic Information Processing > Folding, sorting and degradation

The correct processing, quality control and turnover of cellular RNA molecules are critical to many aspects in the expression of genetic information. In eukaryotes, two major pathways of mRNA decay exist and both pathways are initiated by poly(A) shortening of the mRNA. In the 5' to 3' pathway, this is followed by decapping which then permits the 5' to 3' exonucleolytic degradation of transcripts. In the 3' to 5' pathway, the exosome, a large multisubunit complex, plays a key role. The exosome exists in archaeal cells, too. In bacteria, endoribonuclease E, a key enzyme involved in RNA decay and processing, organizes a protein complex called degradosome. RNase E or R interacts with the phosphate-dependent exoribonuclease polynucleotide phosphorylase, DEAD-box helicases, and additional factors in the RNA-degrading complex.

Genes
- eno (A5CBH24_13950): enolase [K01689; EC 4.2.1.11]
- pnp (A5CBH24_07960): polyribonucleotide nucleotidyltransferase [K00962; EC 2.7.7.8]
- A5CBH24_19770: RNA helicase [K11927; EC 5.6.2.7]
- A5CBH24_25900: DEAD/DEAH box helicase [K11927; EC 5.6.2.7]
- rnr (A5CBH24_05500): ribonuclease R [K12573; EC 3.1.13.1]
- A5CBH24_02020: ATP-dependent DNA helicase RecQ [K03654; EC 5.6.2.4]
- A5CBH24_02640: ATP-dependent DNA helicase RecQ [K03654; EC 5.6.2.4]
- A5CBH24_04210: hypothetical protein [K03654; EC 5.6.2.4]
- A5CBH24_22490: hypothetical protein [K03628]
- rny (A5CBH24_07740): ribonuclease Y [K18682; EC 3.1.-.-]
- pfkA2 (A5CBH24_15880): ATP-dependent 6-phosphofructokinase 2 [K00850; EC 2.7.1.11]
- A5CBH24_06090: hypothetical protein [K04043]
- dnaK (A5CBH24_19110): chaperone protein DnaK [K04043]
- groL (A5CBH24_15540): 60 kDa chaperonin [K04077; EC 5.6.1.7]
- A5CBH24_08470: tRNA nucleotidyltransferase [K00970; EC 2.7.7.19]
